Organism: Oryza sativa ssp. indica
Source: MapMan bin assignment (PLAZA 5.0)

Biogenesis factor (2):
OsR498G0917856000.01, OsR498G1220941200.01

Structural protein (5):
OsR498G0306870000.01 OsR498G0409018800.01 OsR498G0511392000.01 OsR498G0612402300.01 OsR498G0917154500.01

Peroxygenase (9):
OsR498G0612018800.01, OsR498G0408878400.01, OsR498G0204720900.01, OsR498G0305476500.01, OsR498G0612018000.01, OsR498G0204720300.01, OsR498G0408877800.01, OsR498G0204720700.01, OsR498G0612019400.01

Dehydrogenase (7):
OsR498G0203904700.01, OsR498G0203905300.01, OsR498G0307352200.01, OsR498G0408437700.01, OsR498G0408438300.01, OsR498G1120188500.01, OsR498G1221563700.01

Factor (2):
OsR498G0509747400.01, OsR498G0714935100.01

Factor (1):
OsR498G0816112800.01

Factor (2):
OsR498G0101932800.01, OsR498G0511367500.01

MapMan bin: Lipid metabolism > lipid droplet-associated activities
Identifier: 5.9
Parent bin: Lipid metabolism
Child terms with annotated genes: Lipid metabolism > lipid droplet-associated activities > lipid droplet biogenesis factor (SEIPIN) (2); Lipid metabolism > lipid droplet-associated activities > lipid droplet structural protein (OLEOSIN/OLO) (5); Lipid metabolism > lipid droplet-associated activities > peroxygenase (CALEOSIN/CLO/PXG) (9); Lipid metabolism > lipid droplet-associated activities > dehydrogenase (STEROLEOSIN/SLO/HSD) (7); Lipid metabolism > lipid droplet-associated activities > associated factor (LDAP) (2); Lipid metabolism > lipid droplet-associated activities > associated factor (LDIP) (1); Lipid metabolism > lipid droplet-associated activities > associated factor (OBAP) (2)
